A KEGG organism pathway
Organism: Sulfitobacter pontiacus (Prokaryotes > Bacteria > Alphaproteobacteria > Sulfitobacter)
Derived from the reference map by orthology, which does not show that the pathway is active here.
Only part of this genome's gene assignments is listed here.

[Reactions]
  Taurine => 5-L-Glutamyl-taurine. (5-L-Glutamyl)-peptide + Taurine <=> Peptide + 5-L-Glutamyl-taurine (R01687, EC 2.3.2.2). Catalysed by gamma-glutamyltranspeptidase / glutathione hydrolase: G6548_00810, G6548_03225, ggt (G6548_05765), G6548_16925.
  Taurine + Pyruvate <=> Sulfoacetaldehyde + L-Alanine (R05652, EC 2.6.1.77). Catalysed by taurine-pyruvate aminotransferase: G6548_03215.
  L-Alanine <=> Pyruvate. L-Alanine + NAD+ + H2O <=> Pyruvate + Ammonia + NADH + H+ (R00396, EC 1.4.1.1). Catalysed by alanine dehydrogenase: ald (G6548_03425).

This pathway is Taurine and hypotaurine metabolism - Sulfitobacter pontiacus.
KEGG pathway spot00430
Class: Metabolism > Metabolism of other amino acids
